Cell cycle organisation > cytokinesis > cell-plate formation > alpha-AURORA kinase activator (TPXL2/3)
Brassica rapa, MapMan bin assignment (PLAZA 5.0)

Identifier: 13.4.2.2
Parent bin: Cell cycle organisation > cytokinesis > cell-plate formation

Genes assigned to this bin (4):
BraA01t01357Z, BraA03t14452Z, BraA08t33572Z, BraA09t38285Z
